Dimethylallyl diphosphate biosynthesis in Tichodroma muraria

Class: Isoprenoid biosynthesis. Proteins placed by automatic annotation (unreviewed entries).

Sub-pathway: dimethylallyl diphosphate from isopentenyl diphosphate
Step 1 of 1: isopentenyl-diphosphate Delta-isomerase (EC 5.3.3.2). Genes: Idi1 (TICMUR_R03259, A0A850Z548)
  isopentenyl diphosphate = dimethylallyl diphosphate [RHEA:23284]
